# Cell cycle organisation > organelle division > plastid division > FtsZ ring placement > assembly regulator (PARC6)

Organism: Populus trichocarpa
Source: MapMan bin assignment (PLAZA 5.0)

Genes assigned to this bin (2):
- LOC18105630 (plastid division protein CDP1, chloroplastic-like)
- LOC7485199 (plastid division protein CDP1, chloroplastic)

Identifier: 13.6.1.2.6
Parent bin: Cell cycle organisation > organelle division > plastid division > FtsZ ring placement
